Organism: Luteimonas deserti. Proteins placed by automatic annotation (unreviewed entries).

Sub-pathway: protoheme from protoporphyrin-IX
Step 1 of 1: protoporphyrin ferrochelatase (EC 4.98.1.1); coproporphyrin ferrochelatase (EC 4.99.1.9). Genes: hemH (H0E82_04760, A0A7Z0TY73)
  heme b + 2 H(+) = protoporphyrin IX + Fe(2+) [RHEA:22584]
  Fe-coproporphyrin III + 2 H(+) = coproporphyrin III + Fe(2+) [RHEA:49572]

Not placed at a step:
Other members. Genes: H0E82_01065 (A0A7Z0TT22)

Pathway: protoheme biosynthesis (porphyrin-containing compound metabolism) in Luteimonas deserti.
